# Solute transport > carrier-mediated transport > VIT family > iron cation transporter (VTL)

Organism: Eucalyptus grandis
Source: MapMan bin assignment (PLAZA 5.0)

Genes assigned to this bin (8):
- LOC104449606 (vacuolar iron transporter homolog 1)
- LOC104419937 (vacuolar iron transporter homolog 4)
- LOC104419939 (vacuolar iron transporter homolog 2)
- LOC104419936 (vacuolar iron transporter homolog 4)
- Eucgr.I02184
- LOC104437479 (vacuolar iron transporter homolog 1)
- LOC104420743 (vacuolar iron transporter homolog 5)
- Eucgr.L03379

Identifier: 24.2.12.3
Parent bin: Solute transport > carrier-mediated transport > VIT family
